Other types of O-glycan biosynthesis - Cebus imitator (Panamanian white-faced capuchin)
KEGG pathway cimi00514
Organism: Cebus imitator (Panamanian white-faced capuchin) (Eukaryotes > Animals > Mammals > Primates)
The steps and any description are KEGG's general ones. This genome's genes are matched to them by orthology.
Class: Metabolism > Glycan biosynthesis and metabolism

O-linked glycosylation is the attachment of monosaccharides to the hydroxyl groups of amino acids, mostly serine and threonine, and is found in eukaryotes, archaea and bacteria. O-glycans exhibit diverse types of modifications where the innermost monosaccharide is N-acetylgalactosamine (map00512), mannose in mammals (map00515), and others (this map) including N-acetylglucosamine, fucose, glucose, galactose, mannose in yeast and arabinose in plants.

Reactions
- UDP-alpha-D-galactose + Procollagen 5-hydroxy-L-lysine <=> UDP + 5-(D-Galactosyloxy)-L-lysine-procollagen (R03380, EC 2.4.1.50). Catalysed by collagen beta-1,O-galactosyltransferase: COLGALT1 (108284524), COLGALT2 (108301263); lysyl hydroxylase/galactosyltransferase/glucosyltransferase: PLOD3 (108307954).
- UDP-glucose + 5-(D-Galactosyloxy)-L-lysine-procollagen <=> UDP + 1,2-D-Glucosyl-5-D-(galactosyloxy)-L-lysine-procollagen (R04491, EC 2.4.1.66). Catalysed by lysyl hydroxylase/galactosyltransferase/glucosyltransferase: PLOD3.
- UDP-N-acetyl-D-galactosamine + [Protein]-L-serine <=> UDP + Tn antigen (R05907, EC 2.4.1.41). Catalysed by polypeptide N-acetylgalactosaminyltransferase: 108281353, GALNTL6 (108282528), GALNT7 (108282530), 108284358, GALNT14 (108284960), 108290010, GALNT1 (108291196), 108292182, GALNT9 (108292634), 108297313, 108297329, GALNT15 (108299915), GALNT13 (108300421), GALNT18 (108302224), GALNT2 (108302777), GALNT12 (108303882), GALNT10 (108312567), GALNT17 (108314424), GALNT6 (108316136), GALNT5 (108317033), GALNT3 (108317663).
- UDP-D-galactose + Tn antigen <=> UDP + Thomsen-Friedenreich antigen (R05908, EC 2.4.1.122). Catalysed by glycoprotein-N-acetylgalactosamine 3-beta-galactosyltransferase: C1GALT1 (108301869); C1GALT1-specific chaperone 1: C1GALT1C1 (108294449), C1GALT1C1L (108315498).
- Dolichyl phosphate D-mannose + [Protein]-L-serine <=> Dolichyl phosphate + G13027 (R07620, EC 2.4.1.109). Catalysed by dolichyl-phosphate-mannose-protein mannosyltransferase: POMT1 (108282980), POMT2 (108304406).
- UDP-D-xylose + G13051 <=> UDP + G03532 (R09290, EC 2.4.2.42). Catalysed by UDP-D-xylose:beta-D-glucoside alpha-1,3-D-xylosyltransferase: GXYLT1 (108305589), GXYLT2 (108314404).
- GDP-L-fucose + [Protein]-L-serine <=> GDP + G13052 (R09295, EC 2.4.1.221). Catalysed by peptide-O-fucosyltransferase: POFUT1 (108293277), POFUT2 (108311191).
- UDP-N-acetyl-D-glucosamine + G13052 <=> UDP + G13053 (R09296, EC 2.4.1.222). Catalysed by fringe: MFNG (108289452), LFNG (108293013), RFNG (108301635).
- CMP-N-acetylneuraminate + G13054 <=> CMP + G05914 (R09297, EC 2.4.3.6). Catalysed by N-acetyllactosaminide alpha-2,3-sialyltransferase (sialyltransferase 6): ST3GAL3 (108312704).
- CMP-N-acetylneuraminate + G13054 <=> CMP + G10982 (R09298, EC 2.4.3.1). Catalysed by beta-galactoside alpha-2,6-sialyltransferase (sialyltransferase 1): ST6GAL1 (108318502); beta-galactoside alpha-2,6-sialyltransferase (sialyltransferase 2): ST6GAL2 (108312943).
- UDP-D-galactose + G13053 <=> UDP + G13054 (R09299, EC 2.4.1.-). Catalysed by beta-1,4-galactosyltransferase 1: B4GALT1 (108317680); beta-1,4-galactosyltransferase 2: B4GALT2 (108312712); beta-1,4-galactosyltransferase 3: B4GALT3 (108293591).
- UDP-N-acetyl-D-glucosamine + [Protein]-L-serine <=> UDP + G12573 (R09304, EC 2.4.1.255). Catalysed by protein O-GlcNAc transferase: OGT (108294779); EGF domain-specific O-GlcNAc transferase: EOGT (108314062).
- UDP-D-glucose + [Protein]-L-serine <=> UDP + G13051 (R09315, EC 2.4.1.376). Catalysed by EGF-domain serine glucosyl/xylosyltransferase: POGLUT1 (108296446).
- UDP-D-glucose + G13052 <=> UDP + G10981 (R09316, EC 2.4.1.-). Catalysed by UDP-glucose:O-linked fucose beta-1,3-glucosyltransferase: B3GLCT (108296023).
- UDP-D-xylose + G03532 <=> UDP + G10913 (R12637, EC 2.4.2.62). Catalysed by xylosyl alpha-1,3-xylosyltransferase: XXYLT1 (108293283).

Other genes on the map
- POFUT3 (108309662): alpha-(1,3)-fucosyltransferase 10 isoform X1 [K09669; EC 2.4.1.221]
- POFUT4 (108296948): alpha-(1,3)-fucosyltransferase 11 isoform X1 [K11257; EC 2.4.1.221]
